L-proline degradation into L-glutamate in Nostocoides australiense Ben110

Class: Amino-acid degradation. Proteins placed by automatic annotation (unreviewed entries).

Sub-pathway: L-glutamate from L-proline
Step 1 of 2: proline dehydrogenase (EC 1.5.5.2). Genes: BN11_830009 (W6K2X9)
  L-proline + a quinone = (S)-1-pyrroline-5-carboxylate + a quinol + H(+) [RHEA:23784]
Step 2 of 2: L-glutamate gamma-semialdehyde dehydrogenase (EC 1.2.1.88). Genes: BN11_2640003 (W6K3J7)
  L-glutamate 5-semialdehyde + NAD(+) + H2O = L-glutamate + NADH + 2 H(+) [RHEA:30235]
